Lipoprotein biosynthesis (signal peptide cleavage) in Phenylobacterium haematophilum

Class: Protein modification. Proteins placed by automatic annotation (unreviewed entries).

Other members. Genes: lspA (GGQ61_001696, A0A839ZZ18)
